Pathway: Pertussis - Myotis brandtii (Brandt's bat)
KEGG pathway myb05133
Organism: Myotis brandtii (Brandt's bat) (Eukaryotes > Animals > Mammals > Chiroptera)
Genes are placed on KEGG's reference pathway by orthology. The organism may not use every step.
Class: Human Diseases > Infectious disease: bacterial

[Interactions and regulation (reference wiring, genes placed by orthology)]
- Key: -> activation, -| inhibition, => induced expression, =| repressed expression, --- binding, -+- dissociation, ..> indirect effect, -/- lost interaction, ... state change.
- ATP is linked to RHOA (relation type not given)
- RHOA -> CFL2/CFL1/102256765 [CFL] (indirect effect)
- Potassium cation is linked to the complex of CASP1/102247565 [CASP1] + NLRP3 + PYCARD (relation type not given)
- the complex of CASP1/102247565 [CASP1] + NLRP3 + PYCARD -> IL1B
- 3',5'-Cyclic AMP is linked to MAPK14 group (MAPK14, MAPK12, MAPK11, MAPK13) and MAPK1/MAPK3 (relation type not given)
- MAPK14 group -> FOS/JUN (phosphorylation)
- MAPK1/MAPK3 -> FOS/JUN (phosphorylation)
- SERPING1 -| the complex of C1R + C1S + C1QA/C1QB/C1QC
- the complex of C1R + C1S + C1QA/C1QB/C1QC -> the complex of C4A + C2
- the complex of C4A + C2 -> C5 (indirect effect)
- C4BPB/102259392 [C4BPA] -| C4A
- IRF1 => IL12A/IL12B
- IRF8 => IL12A/IL12B
- TLR4 -> the complex of MYD88 + TIRAP; TICAM2
- TLR4 -> MAPK1/MAPK3; GNAI3/GNAI2/GNAI1 (phosphorylation, indirect effect)
- TICAM2 -> TICAM1
- TICAM1 -> IRF3 (indirect effect)
- GNAI3/GNAI2/GNAI1 -> MAPK14 group; MAPK8/MAPK9/MAPK10; MAPK1/MAPK3 (phosphorylation, indirect effect)
- MAPK8/MAPK9/MAPK10 -> FOS/JUN (phosphorylation)
- MYD88 -> the complex of IRAK1 + IRAK4
- the complex of IRAK1 + IRAK4 -> TRAF6
- TRAF6 -> MAPK14 group; MAPK8/MAPK9/MAPK10 (phosphorylation, indirect effect)
- TRAF6 -> NFKB1/RELA (indirect effect)
- NOD1 -> IL1A/IL1B (indirect effect)
- IL1A/IL1B -> NOS2 (indirect effect)

[Genes]
- C1R (102255103): complement C1r [K01330; EC 3.4.21.41]
- C1S (102255615): complement C1s [K01331; EC 3.4.21.42]
- C2 (102263362): complement C2 [K01332; EC 3.4.21.43]
- 102247565: caspase-1 [K01370; EC 3.4.22.36]
- CASP1 (102258149): caspase 1 [K01370; EC 3.4.22.36]
- CALML6 (102240022): calmodulin like 6 [K02183]
- CALML4 (102242522): calmodulin like 4 [K02183]
- CALM2 (102244216): calmodulin 2 [K02183]
- CALM1 (102251233): calmodulin 1 [K02183]
- CALM3 (102251350): calmodulin 3 [K02183]
- CALML3 (102253504): calmodulin-like protein 3 [K02183]
- CALML5 (102253811): calmodulin like 5 [K02183]
- 102256865: calmodulin [K02183]
- CASP3 (102258599): caspase 3 [K02187; EC 3.4.22.56]
- NFKB1 (102255251): nuclear factor kappa B subunit 1 [K02580]
- TNF (102246703): tumor necrosis factor [K03156]
- TRAF6 (102250946): TNF receptor associated factor 6 [K03175; EC 2.3.2.27]
- C1QA (102256044): complement C1q A chain [K03986]
- C1QB (102255230): complement C1q B chain [K03987]
- C1QC (102255536): complement C1q C chain [K03988]
- C4A (102254455): complement C4A (Rodgers blood group) [K03989]
- C5 (102238719): complement C5 [K03994]
- SERPING1 (102248323): serpin family G member 1 [K04001]
- 102259392: complement component 4 binding protein alpha [K04002]
- C4BPB (102241636): complement component 4 binding protein beta [K04003]
- MAPK1 (102245641): mitogen-activated protein kinase 1 [K04371; EC 2.7.11.24]
- MAPK3 (102255250): mitogen-activated protein kinase 3 [K04371; EC 2.7.11.24]
- FOS (102246307): Fos proto-oncogene, AP-1 transcription factor subunit [K04379]
- IL1A (102251877): interleukin 1 alpha [K04383]
- CD14 (102246198): CD14 molecule [K04391]
- CASP7 (102243767): caspase 7 [K04397; EC 3.4.22.60]
- MAPK8 (102246292): mitogen-activated protein kinase 8 [K04440; EC 2.7.11.24]
- MAPK9 (102259984): mitogen-activated protein kinase 9 [K04440; EC 2.7.11.24]
- MAPK10 (102263026): mitogen-activated protein kinase 10 [K04440; EC 2.7.11.24]
- MAPK14 (102248097): mitogen-activated protein kinase 14 [K04441; EC 2.7.11.24]
- MAPK12 (102254628): mitogen-activated protein kinase 12 [K04441; EC 2.7.11.24]
- MAPK11 (102254920): mitogen-activated protein kinase 11 [K04441; EC 2.7.11.24]
- MAPK13 (106723559): mitogen-activated protein kinase 13 [K04441; EC 2.7.11.24]
- JUN (102260808): Jun proto-oncogene, AP-1 transcription factor subunit [K04448]
- RHOA (102244315): ras homolog family member A [K04513]
- IL1B (102251576): interleukin 1 beta [K04519]
- GNAI3 (102239557): G protein subunit alpha i3 [K04630]
- GNAI2 (102249318): G protein subunit alpha i2 [K04630]
- GNAI1 (102256872): G protein subunit alpha i1 [K04630]
- MYD88 (102247438): myeloid differentiation primary response 88 [K04729]
- IRAK1 (102245410): interleukin 1 receptor associated kinase 1 [K04730; EC 2.7.11.1]
- IRAK4 (102262455): interleukin 1 receptor associated kinase 4 [K04733; EC 2.7.11.1]
- RELA (102263790): RELA proto-oncogene, NF-kB subunit [K04735]
- LY96 (102245312): lymphocyte antigen 96 [K05400]
- TIRAP (102260812): TIR domain containing adaptor protein [K05403]
- IL6 (102243367): interleukin 6 [K05405]
- IL12A (102251395): interleukin 12A [K05406]
- TICAM2 (102241379): toll like receptor adaptor molecule 2 [K05409]
- IRF3 (102241188): interferon regulatory factor 3 [K05411]
- IL12B (102253394): interleukin 12B [K05425]
- IL23A (102240355): interleukin 23 subunit alpha [K05426]
- IL10 (102245406): interleukin 10 [K05443]
- CXCL6 (102246776): C-X-C motif chemokine ligand 6 [K05506]
- ITGB1 (102260978): integrin subunit beta 1 [K05719]
- CFL2 (102247446): cofilin 2 [K05765]
- 102256765: cofilin-1 [K05765]
- CFL1 (102257903): cofilin 1 [K05765]
- TICAM1 (102242611): toll like receptor adaptor molecule 1 [K05842]
- ITGAM (102257478): integrin subunit alpha M [K06461]
- ITGB2 (102248879): integrin subunit beta 2 [K06464]
- ITGA5 (102255900): integrin subunit alpha 5 [K06484]
- NOD1 (102263885): nucleotide-binding oligomerization domain-containing protein 1 [K08727]
- IRF1 (102242863): interferon regulatory factor 1 [K09444]
- CXCL8 (102243203): C-X-C motif chemokine ligand 8 [K10030]
- 102254417: pulmonary surfactant-associated protein A [K10067]
- IRF8 (102248101): interferon regulatory factor 8 [K10155]
- TLR4 (102253644): toll like receptor 4 [K10160]
- PYCARD (102257170): apoptosis-associated speck-like protein containing a CARD [K12799]
- NLRP3 (102262302): NLR family pyrin domain containing 3 [K12800]
- NOS2 (102253125): nitric oxide synthase 2 [K13241; EC 1.14.13.39]
